One subsystem of Gut microbiome atlas model msp_0552, a genome-scale metabolic model of unclassified Oscillospiraceae (metagenomic species pangenome msp_0552): 10 reactions.
The model file names no subsystems; reactions are grouped by the subsystem or pathway that their identifiers have in BiGG, VMH, KEGG or MetaCyc, so a group may be only a fragment of its pathway.

1. (S)-Lactate:ferricytochrome-c 2-oxidoreductase, EC 1.1.2.3
   2 Cytochrome c3+ + L-Lactate => Pyruvate + 2 H+ + 2 Cytochrome c2+  (cytosol)

2. (S)-Malate:NADP+ oxidoreductase(oxaloacetate-decarboxylating), EC 1.1.1.38, 1.1.1.39, 1.1.1.40, 4.1.1.3
   NAD + L-Malate <=> NADH + CO2 + Pyruvate  (cytosol)

3. (S)-Malate:NADP+ oxidoreductase(oxaloacetate-decarboxylating), EC 1.1.1.38, 1.1.1.39, 1.1.1.40, 4.1.1.3
   NADP + L-Malate <=> NADPH + CO2 + Pyruvate  (cytosol)

4. ATP:pyruvate,orthophosphate phosphotransferase, EC 2.7.9.1
   PPi + AMP + Phosphoenolpyruvate => ATP + Phosphate + Pyruvate + H+  (cytosol)

5. Oxaloacetate carboxy-lyase, EC 4.1.1.3
   Oxaloacetate + H+ => CO2 + Pyruvate  (cytosol)

6. Acetyl adenylate:CoA ligase (AMP-forming), EC 6.2.1.1
   CoA + Acetyl adenylate => AMP + Acetyl-CoA  (cytosol)

7. Acetate:CoA ligase (AMP-forming), EC 6.2.1.1
   PPi + Acetyl adenylate => ATP + Acetate + H+  (cytosol)

8. S-(2-Hydroxyacyl)glutathione hydrolase, EC 3.1.2.6
   H2O + (R)-S-Lactoylglutathione => GSH + H+ + D-Lactate  (cytosol)

9. NTP:pyruvate O2-phosphotransferase, EC 2.7.1.40
   Phosphoenolpyruvate + NDP => Pyruvate + NTP  (cytosol)

10. (R)-Lactaldehyde:NAD+ oxidoreductase, EC 1.1.1.78, 1.1.1.79, 1.1.1.21
   NADH + H+ + 2-Oxopropanal => NAD + D-Lactaldehyde  (cytosol)

Subsystem: Pyruvate metabolism